Glycogen biosynthesis in Columba livia

Class: Glycan biosynthesis. Proteins placed by automatic annotation (unreviewed entries).

Member: glycogen(starch) synthase (EC 2.4.1.11). Genes: GYS2 (A306_00004335, A0A2I0MKU9)
  [(1->4)-alpha-D-glucosyl](n) + UDP-alpha-D-glucose = [(1->4)-alpha-D-glucosyl](n+1) + UDP + H(+) [RHEA:18549]
Member: UTP--glucose-1-phosphate uridylyltransferase (EC 2.7.7.9). Genes: UGP2 (A306_00011585, A0A2I0LT27)
  alpha-D-glucose 1-phosphate + UTP + H(+) = UDP-alpha-D-glucose + diphosphate [RHEA:19889]
